A KEGG organism pathway
Organism: Bacterioplanes sanyensis (Prokaryotes > Bacteria > other Gammaproteobacteria > Bacterioplanes)
Projected from a reference pathway through KEGG orthologs, so not all of it need apply to this organism.

[Reaction sequence 1]
1. L-Tyrosine <=> 3-(4-Hydroxyphenyl)pyruvate. L-Tyrosine + 2-Oxoglutarate <=> 3-(4-Hydroxyphenyl)pyruvate + L-Glutamate (R00734, EC 2.6.1.1, 2.6.1.9). Catalysed by aspartate aminotransferase: CHH28_17515; aspartate aminotransferase: CHH28_13595; histidinol-phosphate aminotransferase: CHH28_17660.
2. 3-(4-Hydroxyphenyl)pyruvate => Homogentisate. 3-(4-Hydroxyphenyl)pyruvate + Oxygen <=> Homogentisate + CO2 (R02521, EC 1.13.11.27). Catalysed by 4-hydroxyphenylpyruvate dioxygenase: hppD (CHH28_10050).
3. Homogentisate => 4-Maleylacetoacetate. Homogentisate + Oxygen <=> 4-Maleylacetoacetate (R02519, EC 1.13.11.5). Catalysed by homogentisate 1,2-dioxygenase: CHH28_10045.
4. 4-Maleylacetoacetate <=> 4-Fumarylacetoacetate (R03181, EC 5.2.1.2). Catalysed by maleylacetoacetate isomerase: maiA (CHH28_10060).
5. 4-Fumarylacetoacetate => Acetoacetate + Fumarate. Acetoacetate + Fumarate <=> 4-Fumarylacetoacetate + H2O (R01364, EC 3.7.1.2). Catalysed by fumarylacetoacetate (FAA) hydrolase: CHH28_10055.

[Further reactions]
- 5-Carboxymethyl-2-hydroxymuconate <=> 5-Carboxy-2-oxohept-3-enedioate (R04379, EC 5.3.3.10). Catalysed by 5-carboxymethyl-2-hydroxymuconate isomerase: CHH28_05160.
- Tyramine => 4-Hydroxyphenylacetaldehyde. Tyramine + H2O + Oxygen <=> 4-Hydroxyphenylacetaldehyde + Ammonia + Hydrogen peroxide (R02382, EC 1.4.3.4). Catalysed by monoamine oxidase: CHH28_02305.
- Succinate semialdehyde => Succinate. Succinate semialdehyde + NAD+ + H2O <=> Succinate + NADH + H+ (R00713, EC 1.2.1.16). Catalysed by succinate-semialdehyde dehydrogenase / glutarate-semialdehyde dehydrogenase: CHH28_06295, CHH28_13025.
- Succinate semialdehyde => Succinate. Succinate semialdehyde + NADP+ + H2O <=> Succinate + NADPH + H+ (R00714, EC 1.2.1.16, 1.2.1.79). Catalysed by succinate-semialdehyde dehydrogenase / glutarate-semialdehyde dehydrogenase: CHH28_06295, CHH28_13025.
- Dopamine => 3,4-Dihydroxyphenylacetaldehyde. Dopamine + H2O + Oxygen <=> 3,4-Dihydroxyphenylacetaldehyde + Ammonia + Hydrogen peroxide (R04300, EC 1.4.3.4). Catalysed by monoamine oxidase: CHH28_02305.
- 3-Methoxytyramine => 3-Methoxy-4-hydroxyphenylacetaldehyde. 3-Methoxytyramine + H2O + Oxygen <=> 3-Methoxy-4-hydroxyphenylacetaldehyde + Hydrogen peroxide + Ammonia (R04890, EC 1.4.3.4). Catalysed by monoamine oxidase: CHH28_02305.
- L-Noradrenaline => 3,4-Dihydroxymandelaldehyde. L-Noradrenaline + H2O + Oxygen <=> 3,4-Dihydroxymandelaldehyde + Ammonia + Hydrogen peroxide (R02532, EC 1.4.3.4). Catalysed by monoamine oxidase: CHH28_02305.
- L-Normetanephrine => 3-Methoxy-4-hydroxyphenylglycolaldehyde. L-Normetanephrine + H2O + Oxygen <=> 3-Methoxy-4-hydroxyphenylglycolaldehyde + Ammonia + Hydrogen peroxide (R04893, EC 1.4.3.4). Catalysed by monoamine oxidase: CHH28_02305.
- L-Adrenaline => 3,4-Dihydroxymandelaldehyde. L-Adrenaline + H2O + Oxygen <=> 3,4-Dihydroxymandelaldehyde + Methylamine + Hydrogen peroxide (R02919, EC 1.4.3.4). Catalysed by monoamine oxidase: CHH28_02305.
- L-Metanephrine => 3-Methoxy-4-hydroxyphenylglycolaldehyde. L-Metanephrine + H2O + Oxygen <=> 3-Methoxy-4-hydroxyphenylglycolaldehyde + Hydrogen peroxide + Methylamine (R04894, EC 1.4.3.4). Catalysed by monoamine oxidase: CHH28_02305.
- 3,4-Dihydroxyphenylethyleneglycol <=> 3,4-Dihydroxymandelaldehyde. 3,4-Dihydroxyphenylethyleneglycol + NAD+ <=> 3,4-Dihydroxymandelaldehyde + NADH + H+ (R04880, EC 1.1.1.1). Catalysed by S-(hydroxymethyl)glutathione dehydrogenase / alcohol dehydrogenase: CHH28_16520; alcohol dehydrogenase: CHH28_05650.

Name of this pathway: Tyrosine metabolism - Bacterioplanes sanyensis
KEGG pathway bsan00350
Class: Metabolism > Amino acid metabolism
